Protoporphyrin-IX biosynthesis in Herpetosiphon geysericola

Class: Porphyrin-containing compound metabolism. Proteins placed by automatic annotation (unreviewed entries).

Sub-pathway: 5-aminolevulinate from L-glutamyl-tRNA(Glu)
Step 1 of 2: glutamyl-tRNA reductase (EC 1.2.1.70). Genes: hemA (SE18_12950, A0A0P6YKT7)
  (S)-4-amino-5-oxopentanoate + tRNA(Glu) + NADP(+) = L-glutamyl-tRNA(Glu) + NADPH + H(+) [RHEA:12344]
Step 2 of 2: glutamate-1-semialdehyde 2,1-aminomutase (EC 5.4.3.8). Genes: hemL (SE18_12915, A0A0P6Y9H4)
  (S)-4-amino-5-oxopentanoate = 5-aminolevulinate [RHEA:14265]

Sub-pathway: coproporphyrinogen-III from 5-aminolevulinate
Step 1 of 4: porphobilinogen synthase (EC 4.2.1.24). Genes: SE18_12920 (A0A0P6Y1T4)
  2 5-aminolevulinate = porphobilinogen + 2 H2O + H(+) [RHEA:24064]
Step 4 of 4: uroporphyrinogen decarboxylase (EC 4.1.1.37). Genes: hemE (SE18_12940, A0A0P6XQH2)
  uroporphyrinogen III + 4 H(+) = coproporphyrinogen III + 4 CO2 [RHEA:19865]
